Tetrahydrofolate biosynthesis in Ignatzschineria ureiclastica

Class: Cofactor biosynthesis. Proteins placed by automatic annotation (unreviewed entries).

Sub-pathway: 2-amino-4-hydroxy-6-hydroxymethyl-7,8-dihydropteridine diphosphate from 7,8-dihydroneopterin triphosphate
Step 3 of 4: dihydroneopterin aldolase (EC 4.1.2.25). Genes: folB (DC083_09705, A0A2U2AC98)
  7,8-dihydroneopterin = 6-hydroxymethyl-7,8-dihydropterin + glycolaldehyde [RHEA:10540]

Sub-pathway: 7,8-dihydrofolate from 2-amino-4-hydroxy-6-hydroxymethyl-7,8-dihydropteridine diphosphate and 4-aminobenzoate
Step 1 of 2: dihydropteroate synthase (EC 2.5.1.15). Genes: folP (DC083_05070, A0A2U2AF39)
  (7,8-dihydropterin-6-yl)methyl diphosphate + 4-aminobenzoate = 7,8-dihydropteroate + diphosphate [RHEA:19949]
Step 2 of 2: tetrahydrofolate synthase (EC 6.3.2.17); dihydrofolate synthase (EC 6.3.2.12). Genes: DC083_00735 (A0A2U2AGG6)
  (6S)-5,6,7,8-tetrahydrofolyl-(gamma-L-Glu)(n) + L-glutamate + ATP = (6S)-5,6,7,8-tetrahydrofolyl-(gamma-L-Glu)(n+1) + ADP + phosphate + H(+) [RHEA:10580]
  7,8-dihydropteroate + L-glutamate + ATP = 7,8-dihydrofolate + ADP + phosphate + H(+) [RHEA:23584]
  (6R)-5,10-methylenetetrahydrofolyl-(gamma-L-Glu)(n) + L-glutamate + ATP = (6R)-5,10-methylenetetrahydrofolyl-(gamma-L-Glu)(n+1) + ADP + phosphate + H(+) [RHEA:51912]
  10-formyltetrahydrofolyl-(gamma-L-Glu)(n) + L-glutamate + ATP = 10-formyltetrahydrofolyl-(gamma-L-Glu)(n+1) + ADP + phosphate + H(+) [RHEA:51904]

Sub-pathway: 5,6,7,8-tetrahydrofolate from 7,8-dihydrofolate
Step 1 of 1: dihydrofolate reductase (EC 1.5.1.3). Genes: DC083_07930 (A0A2U2AEG6)
  (6S)-5,6,7,8-tetrahydrofolate + NADP(+) = 7,8-dihydrofolate + NADPH + H(+) [RHEA:15009]

Not placed at a step:
Other members. Genes: folK (DC083_09350, A0A2U2ACW4)
